Organism: Salinomyces thailandicus. Proteins placed by automatic annotation (unreviewed entries).

Sub-pathway: L-arginine from L-ornithine and carbamoyl phosphate
Step 3 of 3: argininosuccinate lyase (EC 4.3.2.1). Genes: B0A50_07514 (A0A4U0TNJ1)
  2-(N(omega)-L-arginino)succinate = fumarate + L-arginine [RHEA:24020]

Sub-pathway: N(2)-acetyl-L-ornithine from L-glutamate
Step 1 of 4: amino-acid N-acetyltransferase (EC 2.3.1.1). Genes: B0A50_08446 (A0A4U0TJX6)
  L-glutamate + acetyl-CoA = N-acetyl-L-glutamate + CoA + H(+) [RHEA:24292]
Step 1 of 4: amino-acid N-acetyltransferase (EC 2.3.1.1); glutamate N-acetyltransferase (EC 2.3.1.35). Genes: B0A50_03393 (A0A4U0U1Z6)
  L-glutamate + acetyl-CoA = N-acetyl-L-glutamate + CoA + H(+) [RHEA:24292]
  N(2)-acetyl-L-ornithine + L-glutamate = N-acetyl-L-glutamate + L-ornithine [RHEA:15349]
Step 2 of 4: acetylglutamate kinase (EC 2.7.2.8). Genes: B0A50_04367 (A0A4U0TYN9)
  N-acetyl-L-glutamate + ATP = N-acetyl-L-glutamyl 5-phosphate + ADP [RHEA:14629]

Not placed at a step:
Other members. Genes: B0A50_03891 (A0A4U0U155), B0A50_01089 (A0A4U0UBM8)

Pathway: L-arginine biosynthesis (amino-acid biosynthesis) in Salinomyces thailandicus.
